Organism: Eutrema salsugineum
Source: EsalsugineumCyc enzyme list, placed on PMN pathways by enzyme name (computationally predicted pathway/genome database)

Reactions in order:
1. H2O + α-D-glucopyranose 1-phosphate => phosphate + D-glucopyranose (EC 3.1.3.10; location: periplasm (sensu Gram-negative Bacteria), cytosol)
   no enzyme is linked to this step in the database
2. a ubiquinone [inner membrane (sensu Gram-negative Bacteria)] + D-glucopyranose [out] => a ubiquinol [inner membrane (sensu Gram-negative Bacteria)] + D-glucono-1,5-lactone [out] (EC 1.1.5.2; location: inner membrane (sensu Gram-negative Bacteria))
   enzyme: glucose dehydrogenase, encoded by THHALV10018212M.G, THHALV10027668M.G, THHALV10003739M.G
3. D-glucono-1,5-lactone + H2O => H+ + D-gluconate (EC 3.1.1.17; spontaneous)
4. D-glucopyranose + ATP => D-glucopyranose 6-phosphate + ADP + H+ (EC 2.7.1.1, 2.7.1.2)
   enzyme: glucokinase, encoded by THHALV10027262M.G
   enzyme: hexokinase, encoded by THHALV10020562M.G, THHALV10025101M.G, THHALV10025004M.G, THHALV10011415M.G, THHALV10011426M.G, THHALV10001968M.G
   follows step 1
5. α-D-glucopyranose 1-phosphate <=> D-glucopyranose 6-phosphate (EC 5.4.2.2)
   enzyme: phosphoglucomutase, encoded by THHALV10018328M.G, THHALV10012819M.G, THHALV10012968M.G, THHALV10007178M.G, THHALV10018305M.G

Genes (15): THHALV10018212M.G, THHALV10027668M.G, THHALV10003739M.G, THHALV10027262M.G, THHALV10020562M.G, THHALV10025101M.G, THHALV10025004M.G, THHALV10011415M.G, THHALV10011426M.G, THHALV10001968M.G, THHALV10018328M.G, THHALV10012819M.G, THHALV10012968M.G, THHALV10007178M.G, THHALV10018305M.G

The pathway described above is: glucose and glucose-1-phosphate degradation

Identifier: GLUCOSE1PMETAB-PWY
Pathway class: Sugar Degradation
Linked pathways: α-D-glucopyranose 1-phosphate -> glycogen degradation I -> D-galactose degradation I (Leloir pathway)
Evidence in the reference record: experimental

Summary (from the reference record of this pathway):
General Background

It is well known that Escherichia coli can use glucose as a sole source of carbon and energy. The D isomer of glucose is widely found in nature and the β-D-glucopyranose anomer is predominant in aqueous solution [Franks87]. Exogenous β-D-glucopyranose enters the cell through outer membrane porins and is then actively transported into the cell via the inner membrane phosphotransferase system (PTS) which transforms it into β-D-glucose 6-phosphate as it crosses the cell membrane. β-D-glucose 6-phosphate is also produced biosynthetically during gluconeogenesis. β-D-glucose 6-phosphate is one of the basic precursor metabolites for biosynthetic pathways. It is also a substrate for the central degradative pathways glycolysis and the pentose phosphate cycle.

Escherichia coli can also grow on exogenously supplied glucose-1-phosphate (minimal medium containing glucose 1-phosphate) as sole carbon source [PMID 1648777]. Endogenous α-D-glucopyranose 1-phosphate is an intermediate in the metabolism of glycogen and D-galactose. It is a building block for the sugar nucleotide UDP-α-D-glucose, which is used in some biosynthetic pathways. Reviewed by Mayer, C. and W. Boos in [ECOSAL] (see below).

About This Pathway

The dashed line connecting D-glucose with β-D-glucopyranose is meant to show that the pathway is possible, but incompletely defined. The anomeric form (α or β) of the D-glucose product of EC 3.1.3.10 is not specified by the EC and it was not found in the literature for the indicated phosphatases. However, if α-D-glucopyranose is produced, it may either spontaneously convert to β-D-glucopyranose, or Escherichia coli aldose-1-epimerase (mutarotase, EC 5.1.3.3) could convert it to β-D-glucopyranose [PMID 7966338] and in [PMID 4711601].

Substrates β-D-glucopyranose and α-D-glucopyranose 1-phosphate may be derived from exogenous sources, or endogenously produced, as indicated by the input pathway links. In general, the ability to utilize sugars and their modes of utilization are strain-dependent in Escherichia coli.

Exogenous β-D-glucopyranose uptake via the PTS curbs the utilization of other exogenous sugars, which is known as the glucose effect. This effect is lost if β-D-glucopyranose becomes limiting. Under these conditions β-D-glucopyranose can also enter the cell without phosphorylation, via outer membrane porins and the Mgl ABC transporter (not shown).

Endogenous β-D-glucopyranose can be produced by pathways for the degradation of glucose-containing disaccharides such as maltose (see pathway glycogen degradation I) α,α-trehalose, α-lactose and melibiose, as shown in the pathway links. In contrast to exogenous β-D-glucopyranose which is phosphorylated by the PTS, endogenous β-D-glucopyranose is phosphorylated by glucokinase before entering central metabolism, as shown in the pathway links (in [PMID 9023215]). More recently, a role for glucokinase and glucose in a complex regulatory mechanism for maltose utilization involving Glk, MalT, Mlc and PtsG has been proposed [PMID 19028900].

It is possible that high levels of β-D-glucopyranose could accumulate inside the cell under certain conditions. It has been shown that the maltose acetyltransferase product of gene maa efficiently acetylates both maltose and β-D-glucopyranose (not shown). Evidence suggests that acetylation could be a detoxification mechanism in which acetylated β-D-glucopyranose diffuses from the cell [PMID 7012137, 1856235].

There is evidence that β-D-glucopyranose can be oxidized to D-glucono-1,5-lactone (glucono-δ-lactone) by inner membrane glucose dehydrogenase. However, the fate of the D-glucono-1,5-lactone remains unclear. It has been reported that membrane vesicles from glucose-grown Escherichia coli oxidized glucose to gluconate in the presence of pyrroloquinoline quinone, a cofactor for glucose dehydrogenase [PMID 3926746]. A gluconolactonase (EC 3.1.1.17) has been partially characterized in Escherichia coli, but its D-gluconate product was not specifically identified [PMID 4625870] and no gene encoding this enzyme has been identified. D-gluconate can be degraded by a glucose utilization pathway that was described early [PMID 14882337], as shown in the pathway link. In addition, more recent work suggested possible excretion of D-gluconate although this compound was not specifically identified [PMID 20215780].

α-D-glucopyranose 1-phosphate is reversibly converted by phosphoglucomutase to α-D-glucose 6-phosphate. α-D-glucopyranose 1-phosphate is used in glycogen biosynthesis (see glycogen biosynthesis I (from ADP-D-Glucose)) and is produced during glycogen degradation (see glycogen degradation I). α-D-glucose 6-phosphate may spontaneously convert to β-D-glucose 6-phosphate in the physiological pH range [PMID 14275652]. In addition, a glucose-6-phosphate 1-epimerase had been identified in Escherichia coli ATCC 9637 that could catalyze this production of β-D-glucose 6-phosphate.

Several phosphatases may catalyze the production of D-glucose (anomeric form unspecified) from α-D-glucopyranose 1-phosphate. The product of gene agp is a periplasmic enzyme that scavenges glucose and allows Escherichia coli to grow with glucose-1-phosphate as sole carbon source [PMID 1648777] and in [PMID 12782623].

Reviewed in Mayer, C. and W. Boos (2005) "Hexose/Pentose and Hexitol/Pentitol Metabolism." EcoSal module 3.4.1 [ECOSAL].
